Molybdopterin biosynthesis in Lampropedia puyangensis

Class: Cofactor biosynthesis. Proteins placed by automatic annotation (unreviewed entries).

Member: molybdopterin synthase (EC 2.8.1.12); molybdenum cofactor guanylyltransferase (EC 2.7.7.77). Genes: mobA (E9531_03990, A0A4S8FD75)
  2 [molybdopterin-synthase sulfur-carrier protein]-C-terminal-Gly-aminoethanethioate + cyclic pyranopterin phosphate + H2O = molybdopterin + 2 [molybdopterin-synthase sulfur-carrier protein]-C-terminal Gly-Gly + 2 H(+) [RHEA:26333]
  Mo-molybdopterin + GTP + H(+) = Mo-molybdopterin guanine dinucleotide + diphosphate [RHEA:34243]
Member: molybdopterin adenylyltransferase (EC 2.7.7.75). Genes: E9531_03980 (A0A4S8FFM8)
  molybdopterin + ATP + H(+) = adenylyl-molybdopterin + diphosphate [RHEA:31331]
Member: molybdopterin molybdotransferase (EC 2.10.1.1). Genes: E9531_03985 (A0A4S8FAF6)
  adenylyl-molybdopterin + molybdate = Mo-molybdopterin + AMP + H(+) [RHEA:35047]
Member: GTP 3',8-cyclase (EC 4.1.99.22). Genes: moaA (E9531_14545, A0A4S8EU93), moaA (E9531_09735, A0A4S8F6S3)
  GTP + AH2 + S-adenosyl-L-methionine = (8S)-3',8-cyclo-7,8-dihydroguanosine 5'-triphosphate + 5'-deoxyadenosine + L-methionine + A + H(+) [RHEA:49576]
Member: cyclic pyranopterin monophosphate synthase (EC 4.6.1.17). Genes: moaC (E9531_03905, A0A4S8FC05)
  (8S)-3',8-cyclo-7,8-dihydroguanosine 5'-triphosphate = cyclic pyranopterin phosphate + diphosphate [RHEA:49580]
